Organism: Homo sapiens
Evidence: text mining, prediction, high-throughput screens or automatic expansion of pathway diagrams; not curated as such by hand

Text-mined or predicted regulation:
- Transcription factors without a cited paper, each regulates transcription of [this gene product]: CEBPA, CTCF, EGR1, FOXA1, HNF4A, STAT1, TFAP2C [PAZAR, DoRothEA confidence D]; CTCFL, FLI1, LYL1, MYCN, SREBF2, TFAP4 [ReMap, DoRothEA confidence D]; E2F2 [RegNetwork, TRED, DoRothEA confidence D]

Target: LRP3
Identifier: O75074
Protein name: Low-density lipoprotein receptor-related protein 3